23S rRNA modification in Cryptobacterium curtum DSM 15641

Genome GCF_000023845.1 (Actinomycetota); 4 of 12 orthologous groups present.

- RlmH, 23S rRNA pseudoU1915 N3-methylase RlmH (COG1576; EC 2.1.1.177): CCUR_RS00805 (WP_012802586.1, 150 aa)
- RlmN, 23S rRNA A2503 and tRNA A37 adenine C2-methylase RlmN (COG0820; EC 2.1.1.192): CCUR_RS07020 (WP_015778948.1, 351 aa)
- RlhA, 23S rRNA C2501 and tRNA U34 5'-hydroxylation protein RlhA/YrrN/YrrO (COG0826): CCUR_RS01140 (WP_012802652.1, 828 aa), CCUR_RS05360 (WP_012803458.1, 471 aa)
- RluA, 23S rRNA- or tRNA-specific pseudouridine synthase RluA (COG0564; EC 5.4.99.28;EC 5.4.99.29): CCUR_RS03150 (WP_012803040.1, 347 aa)
Not found in this genome: RlmE (COG0293), RlmF (COG3129), RlmJ (COG2961), RlmK (COG1092), RlmL (COG0116), RlmM (COG2933), MrnC (COG1939), YhaM (COG3481)
